Redox homeostasis > ascorbate-based redox regulation > glutathione reductase (GR)
Sorghum bicolor, MapMan bin assignment (PLAZA 5.0)

Identifier: 10.5.4
Parent bin: Redox homeostasis > ascorbate-based redox regulation

Genes assigned to this bin (3):
- LOC8059844 (glutathione reductase, chloroplastic)
- Sobic.001G248500
- LOC110434843 (glutathione reductase, cytosolic)
